# Efferocytosis - Candidatus Pelagibacter sp. IMCC9063
KEGG pathway pel04148
Organism: Candidatus Pelagibacter sp. IMCC9063 (Prokaryotes > Bacteria > Alphaproteobacteria > Pelagibacter)
The steps and any description are KEGG's general ones. This genome's genes are matched to them by orthology.
Class: Cellular Processes > Transport and catabolism

Genes:
SAR11G3_00314: ornithine decarboxylase / Arginine decarboxylase [K01581; EC 4.1.1.17]
SAR11G3_00714: ubiquinol-cytochrome C reductase iron-sulfur subunit [K00411; EC 7.1.1.8]
